7,8-dihydroneopterin triphosphate biosynthesis in Thermosulfuriphilus ammonigenes

Class: Cofactor biosynthesis. Proteins placed by automatic annotation (unreviewed entries).

Sub-pathway: 7,8-dihydroneopterin triphosphate from GTP
Step 1 of 1: GTP cyclohydrolase I (EC 3.5.4.16). Genes: folE2 (G4V39_04445, A0A6G7PYR9)
  GTP + H2O = 7,8-dihydroneopterin 3'-triphosphate + formate + H(+) [RHEA:17473]
